# SNARE interactions in vesicular transport - Rhododendron vialii
KEGG pathway rvl04130
Organism: Rhododendron vialii (Eukaryotes > Plants > Eudicots > Heath family)
Projected from a reference pathway through KEGG orthologs, so not all of it need apply to this organism.
Class: Genetic Information Processing > Folding, sorting and degradation

Interactions and regulation (reference wiring, genes placed by orthology)
Key: -> activation, -| inhibition, => induced expression, =| repressed expression, --- binding, -+- dissociation, ..> indirect effect, -/- lost interaction, ... state change.
131303983 [YKT6]/131320314 [YKT6] -> the complex of 131311184 [VTI1]/131335113 [VTI1] + 131323158 [SYP5]/131329604 [SYP5]
131333394 [SFT1] -> the complex of 131303983 [YKT6]/131320314 [YKT6] + 131317777 [GOSR1]/131333591 [GOSR1]/131334383 [GOSR1] + 131300167 [STX5]/131301774 [STX5]
131306571 [BET1]/131320936 [BET1]/131324142 [BET1] -> the complex of 131298991 [SEC22]/131300230 [SEC22]/131311418 [SEC22] + 131312539 [GOSR2]/131315873 [GOSR2] + 131300167 [STX5]/131301774 [STX5]
131298991 [SEC22]/131300230 [SEC22]/131311418 [SEC22] -> the complex of 131323195 [SEC20]/131332951 [SEC20] + 131299225 [USE1]/131321684 [USE1] + 131300171 [STX18]/131301244 [STX18]

Genes
131297907: syntaxin-112 [K08486]
131307939: syntaxin-112-like [K08486]
131312540: syntaxin-112-like [K08486]
131312607: syntaxin-124-like [K08486]
131315290: syntaxin-related protein KNOLLE [K08486]
131318516: syntaxin-132-like [K08486]
131318577: syntaxin-121 [K08486]
131321962: syntaxin-124-like [K08486]
131329798: syntaxin-125-like [K08486]
131330686: syntaxin-132-like isoform X1 [K08486]
131308391: syntaxin-43-like [K08489]
131325646: syntaxin-43-like isoform X1 [K08489]
131300167: syntaxin-31 [K08490]
131301774: syntaxin-32 [K08490]
131300171: syntaxin-81-like [K08492]
131301244: syntaxin-81-like [K08492]
131311184: vesicle transport v-SNARE 12 isoform X1 [K08493]
131335113: vesicle transport v-SNARE 13-like isoform X1 [K08493]
131317777: Golgi SNAP receptor complex member 1-1 [K08495]
131333591: Golgi SNAP receptor complex member 1-2 [K08495]
131334383: Golgi SNAP receptor complex member 1-1-like isoform X1 [K08495]
131312539: membrin-11-like [K08496]
131315873: membrin-11-like [K08496]
131323195: uncharacterized protein LOC131323195 [K08497]
131332951: uncharacterized protein LOC131332951 [K08497]
131316890: syntaxin-61 [K08500]
131323158: syntaxin-51-like [K08503]
131329604: syntaxin-52-like [K08503]
131306571: bet1-like SNARE 1-1 isoform X1 [K08504]
131320936: bet1-like SNARE 1-1 [K08504]
131324142: bet1-like SNARE 1-2 isoform X1 [K08504]
131333394: bet1-like protein At4g14600 [K08505]
131315983: syntaxin-71-like [K08506]
131324761: syntaxin-71 [K08506]
131299225: uncharacterized protein LOC131299225 [K08507]
131321684: uncharacterized protein LOC131321684 [K08507]
131300218: vesicle-associated membrane protein 711-like [K08515]
131300401: putative vesicle-associated membrane protein 726 [K08515]
131313036: vesicle-associated membrane protein 722-like [K08515]
131317679: vesicle-associated membrane protein 724-like [K08515]
131318041: vesicle-associated membrane protein 722-like [K08515]
131320450: vesicle-associated membrane protein 722 [K08515]
131320956: vesicle-associated membrane protein 727 [K08515]
131324492: vesicle-associated membrane protein 724 [K08515]
131327517: vesicle-associated membrane protein 714 [K08515]
131333041: vesicle-associated membrane protein 711 [K08515]
131303983: VAMP-like protein YKT61 [K08516]
131320314: VAMP-like protein YKT61 [K08516]
131298991: 25.3 kDa vesicle transport protein SEC22-1-like isoform X1 [K08517]
131300230: 25.3 kDa vesicle transport protein SEC22-1 [K08517]
131311418: 25.3 kDa vesicle transport protein SEC22-1 [K08517]
